Organism: Methanobacterium lacus. Proteins placed by automatic annotation (unreviewed entries).

Member. Genes: Metbo_0232 (F0T872)
  C-terminal L-cysteinyl-[HypE protein] + carbamoyl phosphate + ATP + H2O = C-terminal S-carboxamide-L-cysteinyl-[HypE protein] + AMP + phosphate + diphosphate + H(+) [RHEA:55636]

Pathway: [NiFe] hydrogenase maturation (protein modification) in Methanobacterium lacus.
